Degradation of flavonoids - Fretibacter rubidus
KEGG pathway frb00946
Organism: Fretibacter rubidus (Prokaryotes > Bacteria > Alphaproteobacteria > Fretibacter)
The steps and any description are KEGG's general ones. This genome's genes are matched to them by orthology.
Only part of this genome's gene assignments is listed here.
Class: Metabolism > Biosynthesis of other secondary metabolites

Reactions
- Daidzin => Daidzein. Daidzin + H2O <=> Daidzein + beta-D-Glucose (R13051, EC 3.2.1.21). Catalysed by beta-glucosidase: AB6B37_11390.
- Genistin => Genistein. Genistin + H2O <=> Genistein + beta-D-Glucose (R13052, EC 3.2.1.21). Catalysed by beta-glucosidase: AB6B37_11390.
- Isoquercitrin => Quercetin. Isoquercitrin + H2O <=> Quercetin + beta-D-Glucose (R13065, EC 3.2.1.21). Catalysed by beta-glucosidase: AB6B37_11390.
- Naringenin 7-O-beta-D-glucoside => Naringenin. Naringenin 7-O-beta-D-glucoside + H2O <=> Naringenin + beta-D-Glucose (R13081, EC 3.2.1.21). Catalysed by beta-glucosidase: AB6B37_11390.
